Organism: Actinophytocola oryzae. Proteins placed by automatic annotation (unreviewed entries).

Sub-pathway: pyridoxal 5'-phosphate from pyridoxine 5'-phosphate
Step 1 of 1: pyridoxal 5'-phosphate synthase (EC 1.4.3.5). Genes: pdxH (CLV71_119116, A0A4R7UZU7)
  pyridoxine 5'-phosphate + O2 = pyridoxal 5'-phosphate + H2O2 [RHEA:15149]
  pyridoxamine 5'-phosphate + O2 + H2O = pyridoxal 5'-phosphate + H2O2 + NH4(+) [RHEA:15817]

Pathway: pyridoxal 5'-phosphate salvage (cofactor metabolism) in Actinophytocola oryzae.
